A KEGG organism pathway
Organism: Staphylococcus carnosus subsp. carnosus (Prokaryotes > Bacteria > Bacilli > Staphylococcus)
Derived from the reference map by orthology, which does not show that the pathway is active here.

[Genes]
  lacH (SCA_1965): beta-D-galactosidase [K01190; EC 3.2.1.23]
  bph (SCA_0659): bifunctional peptidoglycan hydrolase precursor [K13714; EC 3.5.1.28, 3.2.1.96]

The pathway described above: Other glycan degradation - Staphylococcus carnosus subsp. carnosus
KEGG pathway sca00511
Class: Metabolism > Glycan biosynthesis and metabolism
